Pathway: Cationic antimicrobial peptide (CAMP) resistance - Deferribacter desulfuricans
KEGG pathway ddf01503
Organism: Deferribacter desulfuricans (Prokaryotes > Bacteria > Deferribacterota > Deferribacter)
Derived from the reference map by orthology, which does not show that the pathway is active here.
Class: Human Diseases > Drug resistance: antimicrobial

Cationic antimicrobial peptides (CAMPs) play an important role in host defense against microbial infection and are key components of the innate immune response. These are found among all classes of life ranging from prokaryotes to humans. In addition to the natural peptides, thousands of synthetic variants have been produced. CAMPs weaken the integrity of the bacterial inner and outer membranes and subsequently kill bacterial cells. On the other hand, bacteria have developed a number of mechanisms against CAMPs. These resistance mechanisms include decreased affinity to CAMPs by substitution of anionic cell surface constituents with cationic molecules; biosynthesis and crosslinking of cell envelope components; external trapping mechanisms that bind or neutralize the CAMPs by direct secretion of proteins, or the release of CAMPs binding molecules from the host cell surface; membrane efflux pumps; and production of peptidases.

Interactions and regulation (reference wiring, genes placed by orthology):
- Key: -> activation, -| inhibition, => induced expression, =| repressed expression, --- binding, -+- dissociation, ..> indirect effect, -/- lost interaction, ... state change.
- lpxA -> KDO2-lipid A

Genes:
- DEFDS_0015: N-acetylmuramoyl-L-alanine amidase [K01448; EC 3.5.1.28]
- DEFDS_1060: peptidase S1C, Do [K04771; EC 3.4.21.107]
- DEFDS_1022: serine protease Do [K04771; EC 3.4.21.107]
- DEFDS_0615: conserved hypothetical protein [K12340]
- DEFDS_0053: conserved hypothetical protein [K12340]
- lpxA (DEFDS_0108): acyl-[acyl-carrier-protein]--UDP-N-acetylglucosam O-acyltransferase [K00677; EC 2.3.1.129]
